EMBL GEMs Paraburkholderia caballeronis TNe 841, a genome-scale metabolic model of Paraburkholderia caballeronis TNe 841: subsystems with one or two reactions
The model file names no subsystems; reactions are grouped by the subsystem or pathway that their identifiers have in BiGG, VMH, KEGG or MetaCyc, so a group may be only a fragment of its pathway.

- Coenzyme A + 3-Oxoadipyl-CoA => Acetyl-CoA + Succinyl-CoA in the cytosol. 3-oxoadipyl-CoA thiolase (EC 2.3.1.174), encoded by WP_090542256.1 or WP_090544543.1 or WP_090549068.1.
Subsystem: Benzoate degradation

- 4-Aminobutanal + H2O + Nicotinamide adenine dinucleotide phosphate => 4-Aminobutanoate + 2 H+ + Nicotinamide adenine dinucleotide phosphate - reduced in the cytosol. 4-Aminobutyraldehyde:NAD+ oxidoreductase (EC 1.2.1.3), encoded by WP_090541361.1.
Subsystem: Urea cycle and metabolism of amino groups

- ATP + Coenzyme A + Propionate (n-C3:0) => AMP + Propanoyl-CoA + Diphosphate in the cytosol. Acetyl-CoA synthase (propionate) (EC 6.2.1.17), encoded by WP_090549247.1.
- Coenzyme A + Nicotinamide adenine dinucleotide + (S)-Methylmalonate semialdehyde => CO2 + Nicotinamide adenine dinucleotide - reduced + Propanoyl-CoA in the cytosol. (S)-Methylmalonate semialdehyde:NAD+ oxidoreductase (CoA-propanoylating) (EC 1.2.1.27), encoded by WP_090541495.1 or WP_090550680.1.
Subsystem: Propanoate metabolism

- Acetyl phosphate + H2O => Acetate + H+ + Phosphate in the cytosol. Acylphosphatase (2) (EC 3.6.1.7), encoded by WP_090548708.1.
Subsystem: Pyruvate Met

- Adenosine + GTP => AMP + GDP + H+ in the cytosol. Adenosine kinase, encoded by WP_090542365.1.
- Adenosine + DGTP => AMP + DGDP + H+ in the cytosol. Adenosine kinase, encoded by WP_090542365.1.
Subsystem: Purine synthesis

- Acetamide [extracellular space] <=> Acetamide [cytosol]. Acetamide transport, extracellular, no gene assigned.
Subsystem: Transport of unknown mechanism

- 5-amino-1-(5-phospho-D-ribosyl)imidazole + H2O => 4-Amino-5-hydroxymethyl-2-methylpyrimidine + Glycolaldehyde + 0.5 O2 + Phosphate in the cytosol. 4 amino 5 hydroxymethyl 2 methylpyrimidine synthetase, no gene assigned.
Subsystem: Coenzymes and prosthetic groups

- 5-amino-1-(5-phospho-D-ribosyl)imidazole + ATP + CO2 + H2O => 5-amino-1-(5-phospho-D-ribosyl)imidazole-4-carboxylate + ADP + 2 H+ + Phosphate in the cytosol. Phosphoribosylaminoimidazole carboxylase  ATP dependent, encoded by WP_090542546.1 and WP_090542548.1.
Subsystem: Purine metabolism (De novo)

- Nicotinamide adenine dinucleotide + Dihydrolipoamide => H+ + Nicotinamide adenine dinucleotide - reduced + Lipoamide in the cytosol. Pyruvate dehydrogenase (dihydrolipoamide dehydrogenase) reversible (EC 1.8.1.4), encoded by WP_090544816.1 or WP_090549664.1.
- 2-Oxoglutarate + H+ + Lipoamide <=> CO2 + S Succinyldihydrolipoamide in the cytosol. Oxoglutarate dehydrogenase (lipoamide) (EC 1.2.4.2), encoded by WP_090544820.1.
Subsystem: TCA cycle

- 2-Oxoglutarate + D-Alanine <=> D-Glutamate + Pyruvate in the cytosol. D-alanine transaminase (EC 2.6.1.21), encoded by WP_090546568.1.
Subsystem: Stickland Reaction

- H+ + Nicotinamide adenine dinucleotide - reduced + Propanal <=> Nicotinamide adenine dinucleotide + 1-Propanol in the cytosol. Alcohol dehydrogenase Propanal (EC 1.1.1.202), no gene assigned.
- Coenzyme A + Nicotinamide adenine dinucleotide + Propanal <=> H+ + Nicotinamide adenine dinucleotide - reduced + Propanoyl-CoA in the cytosol. Methylmalonate-semialdehyde dehydrogenase (propanol) (EC 1.2.1.87), encoded by WP_090541495.1.
Subsystem: 1 2 Propanediol Catabolism

- 2-Demethylmenaquinone 8 + S-Adenosyl-L-methionine + H+ => S-Adenosyl-L-homocysteine + Menaquinol 8 in the cytosol. S-adenosylmethione:2-demthylmenaquinone methyltransferase (menaquinone 8), encoded by WP_090543573.1.
Subsystem: Ubiquinone Biosynthesis

- Ornithine [cytosol] + L-Arginine [extracellular space] <=> L-Arginine [cytosol] + Ornithine [extracellular space]. Arginine/ornithine antiporter, encoded by WP_090548566.1.
Subsystem: ARG transport

- Betaine aldehyde + H2O + Nicotinamide adenine dinucleotide phosphate => Glycine betaine + 2 H+ + Nicotinamide adenine dinucleotide phosphate - reduced in the cytosol. Betaine-aldehyde dehydrogenase (EC 1.2.1.8), encoded by WP_090547868.1.
Subsystem: Alternate Carbon and Nitrogen source, Amines and Polyamines Metabolism

- H2O + Cellobiose => 2 D-Glucose in the cytosol. Beta-glucosidase (EC 3.2.1.74), encoded by WP_090552365.1.
- H2O + Trehalose => 2 D-Glucose in the extracellular space. Alpha,alpha-trehalase (EC 3.2.1.28), encoded by WP_090551393.1.
Subsystem: Starch and sucrose metabolism

- Nicotinamide adenine dinucleotide + R R 2 3 Butanediol <=> H+ + Nicotinamide adenine dinucleotide - reduced + R Acetoin in the cytosol. R R  butanediol dehydrogenase (EC 1.1.1.4), encoded by WP_090551103.1.
- CO2 + H2O <=> H+ + Bicarbonate in the cytosol. HCO3 equilibration reaction (EC 4.2.1.1), encoded by WP_090542899.1 or WP_090550652.1 or WP_090552794.1 (can also be spontaneous).
Subsystem: Butanoate metabolism

- Phosphate + Cellobiose <=> D-Glucose 1-phosphate + D-Glucose in the cytosol. Cellobiose phosphorylase (EC 2.4.1.20), encoded by WP_090547583.1.
Subsystem: Cellulose Metabolism

- 2-Dehydro-3-deoxy-D-gluconate [extracellular space] + H+ [extracellular space] <=> 2-Dehydro-3-deoxy-D-gluconate [cytosol] + H+ [cytosol]. 2-dehydro-3-deoxy-D-gluconate transport via proton symport, reversible, encoded by WP_090551774.1.
- H+ [extracellular space] + D-Sorbitol [extracellular space] => H+ [cytosol] + D-Sorbitol [cytosol]. D sorbitol transport in via proton symport, no gene assigned.
Subsystem: Secondary transporters

- ATP + Deoxyguanosine => ADP + DGMP + H+ in the cytosol. Deoxyguanosine kinase (EC 2.7.1.113, 2.7.1.145, 2.7.1.74), encoded by WP_090547116.1.
Subsystem: Purine metabolism

- Dihydroneopterin => Glycolaldehyde + 2 Amino 4 hydroxy 6 hydroxymethyl 7 8 dihydropteridine in the cytosol. Dihydroneopterin aldolase, no gene assigned.
- 4-Aminobenzoate + 2 Amino 4 hydroxy 6 hydroxymethyl 7 8 dihydropteridine => Dihydropteroate + H2O in the cytosol. Dihydropteroate synthase, encoded by WP_090546871.1.
Subsystem: Folate biosynthesis

- (S)-Dihydroorotate + Menaquinone 6 <=> Orotate + Menaquinol 6 in the cytosol. DHORD3 (EC 1.3.3.1), no gene assigned.
Subsystem: UTP/CTP de novo Synthesis

- Coenzyme A + 2 H2O + 1,2-Dihydroxy-1,2-dihydrophenylacetyl-CoA => (3S)-3-Hydroxyadipyl-CoA + Acetyl-CoA + H+ + H2 in the cytosol. 1,2-Dihydroxy-1,2-dihydrophenylacetyl-CoA Hydratase/Isomerase/Ketothiolase complex, encoded by WP_090542254.1 and WP_090542256.1 and WP_090545519.1.
Subsystem: Phenylacetyl-CoA pathway

- GTP + 3 H2O => Formate + 2 H+ + Diphosphate + 2 5 Diamino 6 hydroxy 4 5 phosphoribosylamino pyrimidine in the cytosol. GTP cyclohydrolase II, encoded by WP_090542855.1 or WP_090550031.1.
- H+ + H2O + 2 5 Diamino 6 hydroxy 4 5 phosphoribosylamino pyrimidine => 5-Amino-6-(5'-phosphoribosylamino)uracil + Ammonium in the cytosol. Diaminohydroxyphosphoribosylaminopyrimidine deaminase, encoded by WP_090542865.1.
Subsystem: Riboflavin metabolism

- H+ + Nicotinamide adenine dinucleotide - reduced + 6,7-Dihydrobiopterin => Nicotinamide adenine dinucleotide + Tetrahydrobiopterin in the cytosol. 6,7-dihydropteridine reductase (EC 1.5.1.34), encoded by WP_090550953.1.
Subsystem: Tetrahydrobiopterin

- ATP + Deoxyinosine => ADP + DIMP in the cytosol. Deoxyinosine kinase, encoded by WP_090547116.1.
- 2 H2O + O2 + Urate => Allantoin + CO2 + Hydrogen peroxide in the cytosol. Uricase (EC 1.7.3.3), encoded by WP_090544005.1 or WP_090544016.1.
Subsystem: Nucleotides and nucleic acids

- 3 H+ + Malonyl-CoA + 2 Nicotinamide adenine dinucleotide phosphate - reduced + Octadecanoate (n-C18:0) => CO2 + Coenzyme A + H2O + 2 Nicotinamide adenine dinucleotide phosphate + Arachidic acid in the cytosol. FAS200, no gene assigned.
- H2O + Phosphatidyl 1D myo inositol => 1,2-Diacyl-sn-glycerol (dihexadecanoyl, n-C16:0) + H+ + 1D-myo-Inositol 1-phosphate in the cytosol. PLCD, encoded by WP_090547294.1.
Subsystem: Fatty Acid Metabolism

- 3 H+ + Malonyl-[acyl-carrier protein] + 2 Nicotinamide adenine dinucleotide phosphate - reduced + Octadecanoyl-ACP (n-C18:0ACP) => Acyl carrier protein + CO2 + H2O + 2 Nicotinamide adenine dinucleotide phosphate + Eicosanoyl-ACP (n-C20:0) in the cytosol. Fatty acid biosynthesis (n-C20:0), no gene assigned.
Subsystem: Fatty acid synthesis

- Formate + Nicotinamide adenine dinucleotide => CO2 + Nicotinamide adenine dinucleotide - reduced in the cytosol. Formate dehydrogenase (EC 1.2.1.2), encoded by WP_090540981.1 or (WP_090542430.1 and WP_090548442.1) or (WP_090550100.1 and WP_090550102.1 and WP_090550104.1) or (WP_090543020.1 and WP_090543022.1 and WP_090543024.1 and WP_090543026.1).
Subsystem: Methane metabolism

- FMN + H+ + Nicotinamide adenine dinucleotide phosphate - reduced => Nicotinamide adenine dinucleotide phosphate + Flavin mononucleotide reduced in the cytosol. FMN reductase  NADPH dependent, encoded by WP_090547748.1.
Subsystem: Membrane bioenergetics

- 5,6,7,8-Tetrahydrofolate + S Aminomethyldihydrolipoylprotein => 5,10-Methylenetetrahydrofolate + Ammonium + Dihydrolipolprotein in the cytosol. Glycine cleavage complex (EC 2.1.2.10), encoded by WP_090548475.1.
Subsystem: One carbon pool by folate

- 3 H2O + Beta-1,3/1,4-glucan (Barley, n=4, Glc beta1->3,4 Glc) => 4 D-Glucose in the cytosol. Glucan hydrolysis by beta-1,4- and beta-1,3 glucosidase, encoded by WP_090552365.1.
- 5 H2O + Beta-1,3/1,4-glucan (Barley, n=6, Glc beta1->3,4 Glc) => 6 D-Glucose in the cytosol. Glucan hydrolysis by beta-1,4- and beta-1,3 glucosidase, encoded by WP_090552365.1.
Subsystem: Glucan Metabolism

- 2 Reduced glutathione + Hydrogen peroxide => Oxidized glutathione + 2 H2O in the cytosol. Glutathione peridoxase (EC 1.11.1.9), encoded by WP_090543862.1.
- ATP + 2 H2O + 5-Oxoproline => ADP + L-Glutamate + H+ + Phosphate in the cytosol. 5-Oxoproline amidohydrolase (ATP-hydrolysing) (ir) (EC 3.5.2.9), encoded by WP_090550706.1 or WP_090552891.1.
Subsystem: Glutathione metabolism

- Hydroxymethylglutaryl CoA => Acetoacetate + Acetyl-CoA in the cytosol. Hydroxymethylglutaryl-CoA lyase (EC 4.1.3.4), encoded by WP_090546636.1 or WP_090552501.1.
Subsystem: Terpenoid backbone biosynthesis

- Potassium [cytosol] + H+ [extracellular space] => H+ [cytosol] + Potassium [extracellular space]. Potassium transport out via proton antiport, encoded by WP_090549293.1 or WP_090549295.1 or WP_090549301.1 or WP_090549307.1.
- Nitrite [cytosol] => Nitrite [extracellular space]. Nitrite transport, extracellular, encoded by WP_090547312.1.
Subsystem: Channel-type facilitator

- H2O + Laminaribiose => 2 D-Glucose in the cytosol. Laminaribiase, encoded by WP_090552365.1.
Subsystem: Laminarine Metabolism

- 2-C-methyl-D-erythritol 2,4-cyclodiphosphate + H+ => 1-hydroxy-2-methyl-2-(E)-butenyl 4-diphosphate + H2O in the cytosol. 2C-methyl-D-erythritol 2,4 cyclodiphosphate dehydratase, encoded by WP_090543732.1.
Subsystem: Polyprenyl Metabolism

- Coenzyme A + Malonate semialdehyde + Nicotinamide adenine dinucleotide => Acetyl-CoA + CO2 + Nicotinamide adenine dinucleotide - reduced in the cytosol. Methylmalonate-semialdehyde dehydrogenase (malonic semialdehyde) (EC 1.2.1.27), encoded by WP_090541495.1.
Subsystem: Inositol Metabolism

- H+ + Nicotinamide adenine dinucleotide phosphate - reduced + Menaquinone 6 => Nicotinamide adenine dinucleotide phosphate + Menaquinol 6 in the cytosol. NADPHQR, encoded by WP_090547895.1.
Subsystem: Respiratory chain

- H+ + Ammonia <=> Ammonium in the cytosol. Ammomnium proton dissociation, spontaneous (no gene).
Subsystem: Other

- ATP + H2O => ADP + H+ + Phosphate in the cytosol. Nucleoside-triphosphatase (ATP) (EC 3.6.4.9), encoded by WP_090543111.1 or WP_090543296.1 or WP_090543671.1 or WP_090546112.1.
- ATP + H2O => ADP + H+ + Phosphate in the cytosol. ATP maintenance requirement (EC 3.6.1.15, 3.6.1.3, 3.6.1.5), spontaneous (no gene).
Subsystem: Biomass and maintenance functions

- ATP [cytosol] + H2O [cytosol] + Ornithine [extracellular space] => ADP [cytosol] + H+ [cytosol] + Ornithine [cytosol] + Phosphate [cytosol]. Ornithine transport via ABC system (EC 3.6.3.21), encoded by WP_090545778.1 and WP_090545779.1 and WP_090545781.1 and WP_090547084.1.
Subsystem: ORN transport

- N2-Acetyl-L-ornithine + L-Glutamate <=> N-Acetyl-L-glutamate + Ornithine in the cytosol. Ornithine transacetylase (EC 2.3.1.35), encoded by WP_090542263.1 or WP_090542310.1.
Subsystem: Amino Acid Metabolism

- H+ + Pyruvate + Lipoamide => CO2 + S-Acetyldihydrolipoamide in the cytosol. Pyruvate dehydrogenase (lipoamide) (EC 1.2.4.1), encoded by WP_090543642.1.
- Coenzyme A + S-Acetyldihydrolipoamide <=> Acetyl-CoA + Dihydrolipoamide in the cytosol. Pyruvate dehydrogenase (dihydrolipoamide) reversible (EC 2.3.1.12), encoded by WP_090543644.1 or WP_090544563.1.
Subsystem: Gluconeogenesis

- H2 + O2 + Phenylacetyl-CoA => 1,2-Dihydroxy-1,2-dihydrophenylacetyl-CoA in the cytosol. Phenylacetyl-CoA oxygenase/reductase, encoded by WP_010092957.1 and WP_090541948.1 and WP_090541950.1 and WP_090541952.1 and WP_090541954.1.
Subsystem: Phenylalanine metabolism

- O2 + L-Phenylalanine + Tetrahydrobiopterin => H2O + L-Tyrosine + 6,7-Dihydrobiopterin in the cytosol. L-Phenylalanine,tetrahydrobiopterin:oxygen oxidoreductase (4-hydroxylating) Phenylalanine, tyrosine and tryptophan biosynthesis EC:1.14.16.1, no gene assigned.
Subsystem: Homogentisate Pathway

- ATP + Diphosphate => ADP + Inorganic triphosphate in the cytosol. Polyphosphate kinase, encoded by WP_090541175.1 or WP_090543312.1.
- ATP + Phosphate => ADP + Diphosphate in the cytosol. Polyphosphate kinase, encoded by WP_090541175.1.
Subsystem: Respiration

- ATP + D-Ribulose 5-phosphate => ADP + H+ + D-Ribulose 1,5-bisphosphate in the cytosol. Phosphoribulokinase (EC 2.7.1.19), no gene assigned.
Subsystem: Calvin cycle/Pentose phosphate pathway

- O2 + Pyridoxine => Hydrogen peroxide + Pyridoxal in the cytosol. Pyridoxine oxidase (EC 1.4.3.5), encoded by WP_090544434.1 or WP_090546081.1.
Subsystem: Vitamin B6 metabolism

- 2 Hydrogen peroxide + Pyridoxamine => 2 H2O + Ammonium + 0.5 O2 + Pyridoxal in the cytosol. Pyridoxal oxidase (EC 1.4.3.5), encoded by WP_090546081.1.
Subsystem: Pyridoxine Metabolism

- H2O + Raffinose => D-Fructose + Melibiose in the periplasm. Raffinose hydrolase (EC 3.2.1.26), no gene assigned.
Subsystem: Alternate Carbon source

- O2 + D-Ribulose 1,5-bisphosphate => 2-Phosphoglycolate + 3-Phospho-D-glycerate + 2 H+ in the cytosol. Ribulose-bisphosphate carboxylase (EC 4.1.1.39), encoded by WP_090547699.1 and WP_090551158.1.
Subsystem: Carbon fixation

- H+ [extracellular space] + Ribitol [extracellular space] => H+ [cytosol] + Ribitol [cytosol]. Ribitol transport in via proton symporter, no gene assigned.
- Nicotinamide adenine dinucleotide + Ribitol <=> H+ + Nicotinamide adenine dinucleotide - reduced + D-Ribulose in the cytosol. Ribitol dehydrogenase (EC 1.1.1.56), encoded by WP_090547745.1 or WP_090550969.1.
Subsystem: Pentose and glucuronate interconversions

- Pyruvate + L-Serine <=> L-Alanine + Hydroxypyruvate in the cytosol. Serine-pyruvate aminotransferase (EC 2.6.1.51), encoded by WP_090547412.1 or WP_090552278.1.
Subsystem: Alanine, aspartate and glutamate metabolism

- H+ + Nicotinamide adenine dinucleotide phosphate - reduced + Succinyl-CoA <=> Coenzyme A + Nicotinamide adenine dinucleotide phosphate + Succinic semialdehyde in the cytosol. Succinyl-coA reductase (NADPH) (EC 1.2.1.76), encoded by WP_090549071.1.
Subsystem: Oxidoreduction of electron transfer metabolites

- ATP [cytosol] + H2O [cytosol] + Succinate [extracellular space] => ADP [cytosol] + H+ [cytosol] + Phosphate [cytosol] + Succinate [cytosol]. Succinate transport via ABC system, encoded by WP_090552260.1.
Subsystem: SUCC transport

- DTDP-L-rhamnose + Nicotinamide adenine dinucleotide phosphate <=> DTDP-4-dehydro-6-deoxy-L-mannose + H+ + Nicotinamide adenine dinucleotide phosphate - reduced in the cytosol. DTDP-4-dehydrorhamnose reductase (EC 1.1.1.133), encoded by WP_090545245.1.
Subsystem: Lipopolysaccharide biosynthesis

- Hydrogen peroxide + Reduced thioredoxin => 2 H2O + Oxidized thioredoxin in the cytosol. Hydrogen peroxide reductase (thioredoxin) (EC 1.11.1.16), encoded by (WP_027797264.1 and WP_090544587.1) or (WP_090542380.1 and WP_090544587.1) or (WP_090542380.1 and WP_090548869.1).
Subsystem: Cofactor and Prosthetic Group Metabolism

- 2-Oxoglutarate + L-Tryptophan <=> L-Glutamate + Indolepyruvate in the cytosol. Tryptophan transaminase (EC 2.6.1.27), encoded by WP_090544849.1 or WP_090545699.1 or WP_090549826.1 or WP_090551424.1 or WP_090551432.1 or WP_090552034.1 or WP_090552374.1 or WP_090552773.1.
Subsystem: Tryptophan metabolism

- 2 H+ + H2O + Urea => CO2 + 2 Ammonium in the cytosol. Urease (EC 3.5.1.5), encoded by (WP_006048588.1 and WP_090545913.1 and WP_090545916.1) or (WP_006048588.1 and WP_090545911.1 and WP_090545913.1 and WP_090545916.1 and WP_090545918.1 and WP_090545920.1 and WP_090545922.1).
Subsystem: UREA CYCLE